MapMan bin: Vesicle trafficking > post-Golgi trafficking > vesicle tethering > RAB-GTPase activities > H-class RAB GTPase
Species: Saccharum spontaneum
Database: MapMan bin assignment (PLAZA 5.0)
Identifier: 22.3.4.1.8
Parent bin: Vesicle trafficking > post-Golgi trafficking > vesicle tethering > RAB-GTPase activities

Genes assigned to this bin (9):
- Sspon.01G0005050-2B
- Sspon.01G0005050-3C
- Sspon.01G0005050-4D
- Sspon.02G0003210-1A
- Sspon.02G0003210-1P
- Sspon.02G0003210-2C
- Sspon.02G0007140-1A
- Sspon.02G0007140-1P
- Sspon.02G0007140-2C
